Lipid metabolism > glycerolipid biosynthesis > diacylglycerol > phosphatidate phosphatase (LPP-alpha)
Setaria viridis, MapMan bin assignment (PLAZA 5.0)

Identifier: 5.2.2.1
Parent bin: Lipid metabolism > glycerolipid biosynthesis > diacylglycerol

Genes assigned to this bin (8):
- LOC117843623 (lipid phosphate phosphatase 2)
- LOC117847040 (lipid phosphate phosphatase 2)
- LOC117851933 (lipid phosphate phosphatase 2)
- LOC117853038 (lipid phosphate phosphatase 2)
- LOC117854461 (lipid phosphate phosphatase 2)
- LOC117855438 (lipid phosphate phosphatase 2)
- LOC117858957 (putative lipid phosphate phosphatase 3, chloroplastic)
- LOC117861089 (lipid phosphate phosphatase 2)
